Tetrahydrobiopterin metabolism in Acinetobacter lwoffii SH145
Subsystem of AGORA2 Acinetobacter lwoffii SH145, a genome-scale metabolic model of Acinetobacter lwoffii SH145, version 2.01. It holds 3 reactions and 2 genes.

1. 6, 7-Dihydropteridine Reductase (DHPR), EC 1.5.1.34
   6,7-dihydrobiopterin + H+ + NADH => NAD+ + 5,6,7,8-tetrahydrobiopterin  (cytosol)
   Genes: HMPREF0017_RS06720

2. GTP Cyclohydrolase I (GTPCI), EC 3.5.4.16
   GTP + H2O => 7,8-dihydroneopterin 3-triphosphate(4-) + Formate + H+  (cytosol)
   Genes: 575588.3.1158_1.peg

3. NADPH:6, 7-Dihydropteridine Oxidoreductase Ec:1.5.1.34 (r0398)
   6,7-dihydrobiopterin + H+ + NADPH => NADP+ + 5,6,7,8-tetrahydrobiopterin  (cytosol)
   Genes: HMPREF0017_RS06720

Genes: HMPREF0017_RS06720, 575588.3.1158_1.peg